Riboflavin metabolism in Lelliottia amnigena
Subsystem of Lelliottia_amnigena_S18_bc18_testmultiplegenomes (TheMEMOLab/SalmonMicrobialGenomeAtlas_SMGA), a genome-scale metabolic model of Lelliottia amnigena. It holds 10 reactions and 10 genes.
The model file names no subsystems; reactions are grouped by the subsystem or pathway that their identifiers have in BiGG, VMH, KEGG or MetaCyc, so a group may be only a fragment of its pathway.

1. GTP 7 8 8 9 dihydrolase diphosphate forming, EC 3.5.4.25
   3 H2O + GTP → 3 H+ + Diphosphate + Formate + 2 5 Diamino 6 hydroxy 4 5 phosphoribosylamino pyrimidine  (cytosol)
   Genes: Lelliottia_amnigena_S18_bc18__testmultiplegenomes.RAST.CDS.334 or Lelliottia_amnigena_S18_bc18__testmultiplegenomes.RAST.CDS.335

2. 2 5 Diamino 6 hydroxy 4 5 phosphoribosylamino pyrimidine 2 aminohydrolase, EC 3.5.4.26
   H2O + H+ + 2 5 Diamino 6 hydroxy 4 5 phosphoribosylamino pyrimidine → Ammonium + 5-Amino-6-(5'-phosphoribosylamino)uracil  (cytosol)
   Genes: Lelliottia_amnigena_S18_bc18__testmultiplegenomes.RAST.CDS.3828

3. 5 amino 6 5 phosphoribitylaminouracil NADP plus 1 oxidoreductase, EC 1.1.1.193
   NADP+ + 5-Amino-6-(5'-phosphoribitylamino)uracil ⇌ H+ + NADPH + 5-Amino-6-(5'-phosphoribosylamino)uracil  (cytosol)
   Genes: Lelliottia_amnigena_S18_bc18__testmultiplegenomes.RAST.CDS.3828

4. D ribulose 5 phosphate formate lyase L 3 4 dihydroxybutan 2 one 4 phosphate forming, EC 4.1.99.12
   D-Ribulose 5-phosphate → H+ + Formate + 3,4-dihydroxy-2-butanone 4-phosphate  (cytosol)
   Genes: Lelliottia_amnigena_S18_bc18__testmultiplegenomes.RAST.CDS.2066

5. 5 amino 6 D ribitylaminouracil butanedionetransferase, EC 2.5.1.78
   4-(1-D-Ribitylamino)-5-aminouracil + 3,4-dihydroxy-2-butanone 4-phosphate → 2 H2O + H+ + Phosphate + 6,7-Dimethyl-8-(1-D-ribityl)lumazine  (cytosol)
   Genes: Lelliottia_amnigena_S18_bc18__testmultiplegenomes.RAST.CDS.3829

6. 6 7 Dimethyl 8 1 D ribityllumazine 6 7 dimethyl 8 1 D ribityllumazine 2 3 butanediyltransferase, EC 2.5.1.9
   H+ + 2 6,7-Dimethyl-8-(1-D-ribityl)lumazine → Riboflavin + 4-(1-D-Ribitylamino)-5-aminouracil  (cytosol)
   Genes: Lelliottia_amnigena_S18_bc18__testmultiplegenomes.RAST.CDS.4877 or Lelliottia_amnigena_S18_bc18__testmultiplegenomes.RAST.CDS.4878

7. ATP riboflavin 5 phosphotransferase, EC 2.7.1.26
   ATP + Riboflavin ⇌ H+ + ADP + FMN  (cytosol)
   Genes: Lelliottia_amnigena_S18_bc18__testmultiplegenomes.RAST.CDS.3544

8. ATP FMN adenylyltransferase, EC 2.7.7.2
   ATP + FMN → Diphosphate + FAD  (cytosol)
   Genes: Lelliottia_amnigena_S18_bc18__testmultiplegenomes.RAST.CDS.3544

9. 2 5 diamino 6 ribitylamino 43H pyrimidinone 5 phosphate deaminase, EC 3.5.4.-
   H2O + H+ + 2,5-diamino-6-ribitylamino-4(3H)-pyrimidinone 5'-phosphate → Ammonium + 5-Amino-6-(5'-phosphoribitylamino)uracil  (cytosol)
   Genes: Lelliottia_amnigena_S18_bc18__testmultiplegenomes.RAST.CDS.3828

10. R07280, EC 3.1.3.-, 3.1.3.104
   H2O + 5-Amino-6-(5'-phosphoribitylamino)uracil → Phosphate + 4-(1-D-Ribitylamino)-5-aminouracil  (cytosol)
   Genes: Lelliottia_amnigena_S18_bc18__testmultiplegenomes.RAST.CDS.2634 or Lelliottia_amnigena_S18_bc18__testmultiplegenomes.RAST.CDS.4327

Genes: Lelliottia_amnigena_S18_bc18__testmultiplegenomes.RAST.CDS.4877, Lelliottia_amnigena_S18_bc18__testmultiplegenomes.RAST.CDS.4878, Lelliottia_amnigena_S18_bc18__testmultiplegenomes.RAST.CDS.3544, Lelliottia_amnigena_S18_bc18__testmultiplegenomes.RAST.CDS.334, Lelliottia_amnigena_S18_bc18__testmultiplegenomes.RAST.CDS.335, Lelliottia_amnigena_S18_bc18__testmultiplegenomes.RAST.CDS.3828, Lelliottia_amnigena_S18_bc18__testmultiplegenomes.RAST.CDS.3829, Lelliottia_amnigena_S18_bc18__testmultiplegenomes.RAST.CDS.2634, Lelliottia_amnigena_S18_bc18__testmultiplegenomes.RAST.CDS.4327, Lelliottia_amnigena_S18_bc18__testmultiplegenomes.RAST.CDS.2066